# Butanoate metabolism - Streptomyces decoyicus
KEGG pathway sdw00650
Organism: Streptomyces decoyicus (Prokaryotes > Bacteria > Actinomycetota > Streptomyces)
Genes are placed on KEGG's reference pathway by orthology. The organism may not use every step.
Class: Metabolism > Carbohydrate metabolism

[GABA (gamma-Aminobutyrate) shunt (module M00027, complete in this genome)]
1. L-Glutamate => 4-Aminobutanoate. L-Glutamate <=> 4-Aminobutanoate + CO2 (R00261, EC 4.1.1.15). Catalysed by glutamate decarboxylase: K7C20_20840.
2. 4-Aminobutanoate <=> Succinate semialdehyde. 4-Aminobutanoate + 2-Oxoglutarate <=> Succinate semialdehyde + L-Glutamate (R01648, EC 2.6.1.19). Catalysed by 4-aminobutyrate aminotransferase: K7C20_29915; 4-aminobutyrate aminotransferase / (S)-3-amino-2-methylpropionate transaminase / 5-aminovalerate transaminase: gabT (K7C20_26790).
3. Succinate semialdehyde => Succinate. Succinate semialdehyde + NAD+ + H2O <=> Succinate + NADH + H+ (R00713, EC 1.2.1.16). Catalysed by succinate-semialdehyde dehydrogenase / glutarate-semialdehyde dehydrogenase: K7C20_18295, K7C20_22505, K7C20_31295. Alternatively: Succinate semialdehyde + NADP+ + H2O <=> Succinate + NADPH + H+ (R00714, EC 1.2.1.16, 1.2.1.79). Catalysed by succinate-semialdehyde dehydrogenase / glutarate-semialdehyde dehydrogenase: K7C20_18295, K7C20_22505, K7C20_31295.

[Ketone body biosynthesis, acetyl-CoA => acetoacetate/3-hydroxybutyrate/acetone (module M00088, partly present)]
1. Acetyl-CoA <=> Acetoacetyl-CoA. 2 Acetyl-CoA <=> CoA + Acetoacetyl-CoA (R00238, EC 2.3.1.9). Catalysed by acetyl-CoA C-acetyltransferase: K7C20_25465, K7C20_30800, K7C20_03235, K7C20_04565, K7C20_11180, K7C20_14805, K7C20_14880.
2. Acetoacetyl-CoA + Acetyl-CoA => (S)-3-Hydroxy-3-methylglutaryl-CoA. Reaction R01978. No gene is listed for this step.
3. (S)-3-Hydroxy-3-methylglutaryl-CoA => Acetoacetate + Acetyl-CoA. (S)-3-Hydroxy-3-methylglutaryl-CoA <=> Acetyl-CoA + Acetoacetate (R01360, EC 4.1.3.4). Catalysed by hydroxymethylglutaryl-CoA lyase: K7C20_13295.
4. Acetoacetate <=> (R)-3-Hydroxybutanoate. (R)-3-Hydroxybutanoate + NAD+ <=> Acetoacetate + NADH + H+ (R01361, EC 1.1.1.30). Catalysed by 3-hydroxybutyrate dehydrogenase: K7C20_05380.
5. From the product of step 3: Acetoacetate => Acetone. Acetoacetate <=> Acetone + CO2 (R01366, EC 4.1.1.4). Catalysed by acetoacetate decarboxylase: K7C20_31690.

[Further reactions]
  Acetoacetate => Acetoacetyl-CoA. ATP + Acetoacetate + CoA <=> AMP + Diphosphate + Acetoacetyl-CoA (R01357, EC 6.2.1.16). Catalysed by acetoacetyl-CoA synthetase: K7C20_04340.
  Succinate <=> Fumarate. Quinone + Succinate <=> Hydroquinone + Fumarate (R02164, EC 1.3.5.1). Catalysed by succinate dehydrogenase flavoprotein subunit: sdhA (K7C20_23100), K7C20_24095, K7C20_09670; succinate dehydrogenase iron-sulfur subunit: K7C20_23095, K7C20_24090, K7C20_09675; succinate dehydrogenase cytochrome b subunit: sdhC (K7C20_23110), K7C20_09665; succinate dehydrogenase membrane anchor subunit: K7C20_23105.
  Pyruvate => (S)-2-Acetolactate. (S)-2-Acetolactate + CO2 <=> 2 Pyruvate (R00226, EC 2.2.1.6). Catalysed by acetolactate synthase I/II/III large subunit: K7C20_18290, K7C20_26075, K7C20_13230; acetolactate synthase I/III small subunit: ilvN (K7C20_26080).
  Diacetyl => (S)-Acetoin. Diacetyl + NADH + H+ <=> (S)-Acetoin + NAD+ (R09078, EC 1.1.1.304). Catalysed by meso-butanediol dehydrogenase / (S,S)-butanediol dehydrogenase / diacetyl reductase: K7C20_37020.
  (S)-Acetoin <=> (S,S)-Butane-2,3-diol. (S,S)-Butane-2,3-diol + NAD+ <=> (S)-Acetoin + NADH + H+ (R03707, EC 1.1.1.76). Catalysed by meso-butanediol dehydrogenase / (S,S)-butanediol dehydrogenase / diacetyl reductase: K7C20_37020.
  Pyruvate => Acetyl-CoA. 2 Reduced ferredoxin + Acetyl-CoA + CO2 + 2 H+ <=> 2 Oxidized ferredoxin + Pyruvate + CoA (R01196, EC 1.2.7.11). Catalysed by 2-oxoglutarate/2-oxoacid ferredoxin oxidoreductase subunit alpha: K7C20_16880; 2-oxoglutarate/2-oxoacid ferredoxin oxidoreductase subunit beta: K7C20_16885.
  Crotonoyl-CoA => Butanoyl-CoA. Butanoyl-CoA + NAD+ <=> Crotonoyl-CoA + NADH + H+ (R01171, EC 1.3.1.44). Catalysed by enoyl-[acyl-carrier protein] reductase / trans-2-enoyl-CoA reductase (NAD+): fabV (K7C20_01565).
  Crotonoyl-CoA <=> (S)-3-Hydroxybutanoyl-CoA. (S)-3-Hydroxybutanoyl-CoA <=> Crotonoyl-CoA + H2O (R03026, EC 4.2.1.150, 4.2.1.17). Catalysed by enoyl-CoA hydratase: K7C20_25740; short-chain-enoyl-CoA hydratase: K7C20_11355; 3-hydroxyacyl-CoA dehydrogenase / enoyl-CoA hydratase / 3-hydroxybutyryl-CoA epimerase: K7C20_30805.
  (S)-3-Hydroxybutanoyl-CoA <=> Acetoacetyl-CoA. (S)-3-Hydroxybutanoyl-CoA + NAD+ <=> Acetoacetyl-CoA + NADH + H+ (R01975, EC 1.1.1.35). Catalysed by 3-hydroxyacyl-CoA dehydrogenase / enoyl-CoA hydratase / 3-hydroxybutyryl-CoA epimerase: K7C20_30805.
  (S)-3-Hydroxybutanoyl-CoA <=> Acetoacetyl-CoA. (S)-3-Hydroxybutanoyl-CoA + NADP+ <=> Acetoacetyl-CoA + NADPH + H+ (R01976, EC 1.1.1.157). Catalysed by 3-hydroxybutyryl-CoA dehydrogenase: K7C20_18780, K7C20_25395, K7C20_06785, K7C20_30110.
  (S)-3-Hydroxybutanoyl-CoA <=> (R)-3-Hydroxybutanoyl-CoA (R03276, EC 5.1.2.3). Catalysed by 3-hydroxyacyl-CoA dehydrogenase / enoyl-CoA hydratase / 3-hydroxybutyryl-CoA epimerase: K7C20_30805.
  Crotonoyl-CoA => Butanoyl-CoA. Butanoyl-CoA + NADP+ <=> Crotonoyl-CoA + NADPH + H+ (R09738, EC 1.3.1.86). Catalysed by crotonyl-CoA reductase: ccrA (K7C20_30100).
  Maleic acid <=> Fumarate (R01087, EC 5.2.1.1). Catalysed by maleate isomerase: K7C20_36500, K7C20_13480.
  2-Hydroxyglutarate <=> 2-Hydroxyglutaryl-CoA. Acetyl-CoA + 2-Hydroxyglutarate <=> Acetate + 2-Hydroxyglutaryl-CoA (R04000, EC 2.8.3.12). Catalysed by glutaconate CoA-transferase, subunit B: K7C20_28890.
  meso-2,3-Butanediol <=> (R)-Acetoin. meso-2,3-Butanediol + NAD+ <=> (R)-Acetoin + NADH + H+ (R10505, EC 1.1.1.-). Catalysed by meso-butanediol dehydrogenase / (S,S)-butanediol dehydrogenase / diacetyl reductase: K7C20_37020.

[Modules complete in this genome]
  GABA (gamma-Aminobutyrate) shunt (M00027)
